Organism: Spartinivicinus marinus. Proteins placed by automatic annotation (unreviewed entries).

Sub-pathway: 1-deoxy-D-xylulose 5-phosphate from D-glyceraldehyde 3-phosphate and pyruvate
Step 1 of 1: 1-deoxy-D-xylulose-5-phosphate synthase (EC 2.2.1.7). Genes: dxs (H0A36_17800, A0A853I825)
  D-glyceraldehyde 3-phosphate + pyruvate + H(+) = 1-deoxy-D-xylulose 5-phosphate + CO2 [RHEA:12605]

Pathway: 1-deoxy-D-xylulose 5-phosphate biosynthesis (metabolic intermediate biosynthesis) in Spartinivicinus marinus.
